Organism: Methylovirgula ligni BW863, genome GCF_004135935.1 (Alphaproteobacteria); 2 of 11 orthologous groups of one pathway present.

- Cdd, Cytidine deaminase (COG0295; EC 3.5.4.5): CWB41_RS01240 (WP_115836346.1, 146 aa)
  (1) cytidine + H2O + H(+) = uridine + NH4(+). (2) 2'-deoxycytidine + H2O + H(+) = 2'-deoxyuridine + NH4(+)
- NrdA, Ribonucleotide reductase alpha subunit (COG0209; EC 1.17.4.1): CWB41_RS11875 (WP_115836530.1, 1216 aa)
  a 2'-deoxyribonucleoside 5'-diphosphate + [thioredoxin]-disulfide + H2O = a ribonucleoside 5'-diphosphate + [thioredoxin]-dithiol
Not found in this genome: SsnA (COG0402), Upp (COG0035), PyrR (COG2065), Udk (COG0572), DeoA (COG0213), NrdB (COG0208), Tdk (COG1435), Udp (COG2820), URH1 (COG1957)

Pathway or system: Pyrimidine salvage.
